Organism: Triticum aestivum
Source: MapMan bin assignment (PLAZA 5.0)

Genes assigned to this bin (22):
LOC123046538, LOC123054396, LOC123059639, LOC123062493, LOC123071300, LOC123079642, LOC123082366, LOC123087071, LOC123090841, LOC123090892, LOC123095856, LOC123095920, LOC123099475, LOC123101895, LOC123110035, LOC123118999, LOC123128111, LOC123136550, LOC123137899, LOC123145200, LOC123182315, LOC123190279

MapMan bin: Protein modification > phosphorylation > CMGC protein kinase superfamily > protein kinase (DYRK)
Identifier: 18.4.3.3
Parent bin: Protein modification > phosphorylation > CMGC protein kinase superfamily
